Pathway: Propanoate metabolism - Pseudoglutamicibacter albus
KEGG pathway palu00640
Organism: Pseudoglutamicibacter albus (Prokaryotes > Bacteria > Actinomycetota > Pseudoglutamicibacter)
The steps and any description are KEGG's general ones. This genome's genes are matched to them by orthology.
Only part of this genome's gene assignments is listed here.
Class: Metabolism > Carbohydrate metabolism

Reactions:
- Oxaloacetate + Propanoyl-CoA <=> 2-Methylcitrate. 2-Methylcitrate + CoA <=> Propanoyl-CoA + Oxaloacetate + H2O (R00931, EC 2.3.3.5). Catalysed by 2-methylcitrate synthase: CJ193_003220.
- (Z)-But-2-ene-1,2,3-tricarboxylate <=> (2S,3R)-3-Hydroxybutane-1,2,3-tricarboxylate. (2S,3R)-3-Hydroxybutane-1,2,3-tricarboxylate <=> (Z)-But-2-ene-1,2,3-tricarboxylate + H2O (R04425, EC 4.2.1.99). Catalysed by aconitate hydratase A / 2-methylisocitrate dehydratase: acnA (CJ193_008855).
- (2S,3R)-3-Hydroxybutane-1,2,3-tricarboxylate <=> Succinate. (2S,3R)-3-Hydroxybutane-1,2,3-tricarboxylate <=> Pyruvate + Succinate (R00409, EC 4.1.3.30). Catalysed by methylisocitrate lyase: prpB (CJ193_003215).
- Propanoyl-CoA <=> Propionyladenylate. Propionyladenylate + CoA <=> AMP + Propanoyl-CoA (R00926, EC 6.2.1.1). Catalysed by acetyl-CoA synthetase: acs (CJ193_006610).
- Propionyladenylate <=> Propanoate. ATP + Propanoate <=> Diphosphate + Propionyladenylate (R01354, EC 6.2.1.1). Catalysed by acetyl-CoA synthetase: acs.
- Propanoyl phosphate <=> Propanoyl-CoA. Propanoyl-CoA + Orthophosphate <=> Propanoyl phosphate + CoA (R00921, EC 2.3.1.8). Catalysed by phosphate acetyltransferase: pta (CJ193_004660).
- Thiamin diphosphate + 2-Oxobutanoate => 2-(alpha-Hydroxypropyl)thiamine diphosphate. 2-Oxobutanoate + Thiamin diphosphate <=> 2-(alpha-Hydroxypropyl)thiamine diphosphate + CO2 (R10996, EC 1.2.4.4). Catalysed by 2-oxoisovalerate dehydrogenase E1 component subunit beta: CJ193_005985.
- 2-(alpha-Hydroxypropyl)thiamine diphosphate + Enzyme N6-(lipoyl)lysine <=> Enzyme N6-(S-propyldihydrolipoyl)lysine + Thiamin diphosphate (R10997, EC 1.2.4.4). Catalysed by 2-oxoisovalerate dehydrogenase E1 component subunit beta: CJ193_005985.
- Enzyme N6-(S-propyldihydrolipoyl)lysine => Enzyme N6-(dihydrolipoyl)lysine + Propanoyl-CoA. Propanoyl-CoA + Enzyme N6-(dihydrolipoyl)lysine <=> CoA + Enzyme N6-(S-propyldihydrolipoyl)lysine (R10998, EC 2.3.1.168). Catalysed by 2-oxoisovalerate dehydrogenase E2 component (dihydrolipoyl transacylase): CJ193_005990, CJ193_006950.
- Enzyme N6-(dihydrolipoyl)lysine => Enzyme N6-(lipoyl)lysine. Enzyme N6-(dihydrolipoyl)lysine + NAD+ <=> Enzyme N6-(lipoyl)lysine + NADH + H+ (R07618, EC 1.8.1.4). Catalysed by dihydrolipoyl dehydrogenase: lpdA (CJ193_008715).
- beta-Alanine <=> 3-Oxopropanoate. beta-Alanine + 2-Oxoglutarate <=> 3-Oxopropanoate + L-Glutamate (R00908, EC 2.6.1.19). Catalysed by 4-aminobutyrate aminotransferase / (S)-3-amino-2-methylpropionate transaminase / 5-aminovalerate transaminase: gabT (CJ193_003860).
- Succinate <=> Succinyl-CoA. ATP + Succinate + CoA <=> ADP + Orthophosphate + Succinyl-CoA (R00405, EC 6.2.1.5). Catalysed by succinyl-CoA synthetase alpha subunit: sucD (CJ193_003230); succinyl-CoA synthetase beta subunit: sucC (CJ193_003235).

Modules complete in this genome:
- Methylcitrate cycle (M00982)
